Pathway: Arginine biosynthesis - Sphingosinicella sp. BN140058
KEGG pathway sphs00220
Organism: Sphingosinicella sp. BN140058 (Prokaryotes > Bacteria > Alphaproteobacteria > Sphingosinicella)
The steps and any description are KEGG's general ones. This genome's genes are matched to them by orthology.
Class: Metabolism > Amino acid metabolism

Ornithine biosynthesis, glutamate => ornithine (module M00028, complete in this genome)
Step 1: L-Glutamate => N-Acetyl-L-glutamate. Acetyl-CoA + L-Glutamate <=> CoA + N-Acetyl-L-glutamate (R00259, EC 2.3.1.1). Catalysed by glutamate N-acetyltransferase / amino-acid N-acetyltransferase: argJ (ETR14_06105).
Step 2: N-Acetyl-L-glutamate => N-Acetyl-L-glutamate 5-phosphate. ATP + N-Acetyl-L-glutamate <=> ADP + N-Acetyl-L-glutamate 5-phosphate (R02649, EC 2.7.2.8). Catalysed by acetylglutamate kinase: argB (ETR14_06110).
Step 3: N-Acetyl-L-glutamate 5-phosphate => N-Acetyl-L-glutamate 5-semialdehyde. N-Acetyl-L-glutamate 5-semialdehyde + Orthophosphate + NADP+ <=> N-Acetyl-L-glutamate 5-phosphate + NADPH + H+ (R03443, EC 1.2.1.38). Catalysed by N-acetyl-gamma-glutamyl-phosphate reductase: argC (ETR14_06100).
Step 4: N-Acetyl-L-glutamate 5-semialdehyde => N-Acetylornithine. N-Acetylornithine + 2-Oxoglutarate <=> N-Acetyl-L-glutamate 5-semialdehyde + L-Glutamate (R02283, EC 2.6.1.11). Catalysed by acetylornithine/N-succinyldiaminopimelate aminotransferase: ETR14_25980.
Step 5: N-Acetylornithine <=> L-Ornithine. N-Acetylornithine + L-Glutamate <=> L-Ornithine + N-Acetyl-L-glutamate (R02282, EC 2.3.1.35). Catalysed by glutamate N-acetyltransferase / amino-acid N-acetyltransferase: argJ.

Arginine biosynthesis, ornithine => arginine (module M00844, complete in this genome)
Step 1: Carbamoyl phosphate + L-Ornithine => L-Citrulline. Carbamoyl phosphate + L-Ornithine <=> Orthophosphate + L-Citrulline (R01398, EC 2.1.3.3). Catalysed by ornithine carbamoyltransferase: argF (ETR14_06115).
Step 2: L-Citrulline + L-Aspartate => N-(L-Arginino)succinate. ATP + L-Citrulline + L-Aspartate <=> AMP + Diphosphate + N-(L-Arginino)succinate (R01954, EC 6.3.4.5). Catalysed by argininosuccinate synthase: ETR14_06125.
Step 3: N-(L-Arginino)succinate => L-Arginine + Fumarate. N-(L-Arginino)succinate <=> Fumarate + L-Arginine (R01086, EC 4.3.2.1). Catalysed by argininosuccinate lyase: argH (ETR14_16200).

Ornithine-ammonia cycle (module M00978, partly present)
Step 1: Ammonia => L-Glutamine. ATP + L-Glutamate + Ammonia <=> ADP + Orthophosphate + L-Glutamine (R00253, EC 6.3.1.2). Catalysed by glutamine synthetase: glnA (ETR14_08435).
Step 2: L-Glutamine => Carbamoyl phosphate. 2 ATP + L-Glutamine + HCO3- + H2O <=> 2 ADP + Orthophosphate + L-Glutamate + Carbamoyl phosphate (R00575, EC 6.3.5.5). Catalysed by carbamoyl-phosphate synthase large subunit: ETR14_17120, carB (ETR14_24655); carbamoyl-phosphate synthase small subunit: carA (ETR14_24660).
Step 3: Carbamoyl phosphate => L-Citrulline. Reaction R01398 (argF), as in step 1 of module M00844.
Step 4: L-Citrulline => N-(L-Arginino)succinate. Reaction R01954 (ETR14_06125), as in step 2 of module M00844.
Step 5: N-(L-Arginino)succinate => L-Arginine. Reaction R01086 (argH), as in step 3 of module M00844.
Step 6: L-Arginine => CO2 + Ammonia. Reaction R13308. No gene is listed for this step.

Further reactions
  L-Arginine => L-Ornithine + Urea. L-Arginine + H2O <=> L-Ornithine + Urea (R00551, EC 3.5.3.1). Catalysed by arginase: ETR14_25685, speB (ETR14_24870).
  L-Glutamate <=> Ammonia. L-Glutamate + NAD+ + H2O <=> 2-Oxoglutarate + Ammonia + NADH + H+ (R00243, EC 1.4.1.2). Catalysed by glutamate dehydrogenase: ETR14_13550.
  L-Glutamine => Ammonia. L-Glutamine + H2O <=> L-Glutamate + Ammonia (R00256, EC 3.5.1.2, 6.3.5.5). Catalysed by glutaminase: ETR14_03770; carbamoyl-phosphate synthase large subunit: ETR14_17120, carB; carbamoyl-phosphate synthase small subunit: carA; phosphoribosylformylglycinamidine synthase subunit PurQ / glutaminase: purQ (ETR14_19125).

Compounds on the reference map, across all species
CO2; Ammonia; L-Glutamate; 2-Oxoglutarate; L-Aspartate; L-Arginine; L-Glutamine; L-Ornithine; Urea; Fumarate; Carbamoyl phosphate; L-Citrulline; N-Acetylornithine; N-Acetyl-L-glutamate; Urea-1-carboxylate; N-Acetyl-L-glutamate 5-semialdehyde; N-(L-Arginino)succinate; N-Acetyl-L-glutamate 5-phosphate; N-Acetyl-L-citrulline; LysW-L-glutamate; LysW-L-glutamyl 5-phosphate; LysW-L-glutamate 5-semialdehyde; LysW-L-ornithine

Modules complete in this genome
  Ornithine biosynthesis, glutamate => ornithine (M00028)
  Arginine biosynthesis, ornithine => arginine (M00844)

Related pathways
  Citrate cycle (TCA cycle); Pyrimidine metabolism; Alanine, aspartate and glutamate metabolism; Arginine and proline metabolism; D-Amino acid metabolism; Nitrogen metabolism
